Protein homeostasis > ubiquitin-proteasome system > ubiquitin-fold protein conjugation > UFM conjugation > substrate adaptor protein (DDRGK1)
Glycine max, MapMan bin assignment (MapMan store resource 533)

Identifier: 19.2.2.6.5
Parent bin: Protein homeostasis > ubiquitin-proteasome system > ubiquitin-fold protein conjugation > UFM conjugation

Genes assigned to this bin (2):
- LOC100806336 (DDRGK domain-containing protein 1)
- LOC100810584 (DDRGK domain-containing protein 1)
